Organism: Ananas comosus
Source: MapMan bin assignment (PLAZA 5.0)

U1 small nuclear ribonucleoprotein particle (14):
- Aco007602
- Aco014605
- Aco007608
- Aco000937
- LOC109726675 (U1 small nuclear ribonucleoprotein C-like)
- Aco016032
- LOC109715269 (putative RNA-binding protein Luc7-like 2)
- Aco007697
- Aco023086
- LOC109727749 (U1 small nuclear ribonucleoprotein A)
- Aco027611
- Aco006767
- Aco008041
- Aco023982

Small nuclear ribonucleoprotein particle (26):
Aco007998 Aco012426 Aco003896 Aco024498 Aco018525 Aco001607 LOC109712858 LOC109711369 Aco006098 Aco011276 Aco012223 LOC109725799 LOC109720637 Aco024234 Aco006483 Aco000732 LOC109714264 Aco024497 Aco000081 LOC109725657 LOC109703528 Aco024256 Aco016058 Aco016129 Aco006482
LOC109710147

U4/U6 small nuclear ribonucleoprotein particle (6):
Aco001971 Aco003030 Aco003043 Aco013363 Aco025643 LOC109715196

U5 small nuclear ribonucleoprotein particle (5):
Aco021437, LOC109711434, LOC109711754, LOC109713921, LOC109724839

U4/U6 U5 small nuclear ribonucleoprotein particle (4):
LOC109719384 Aco022270 LOC109715196 Aco008946

MapMan bin: RNA processing > pre-mRNA splicing > U2-type-intron-specific major spliceosome
Identifier: 16.2.1
Parent bin: RNA processing > pre-mRNA splicing
Child terms with annotated genes: RNA processing > pre-mRNA splicing > U2-type-intron-specific major spliceosome > U1 small nuclear ribonucleoprotein particle (snRNP) (14); RNA processing > pre-mRNA splicing > U2-type-intron-specific major spliceosome > U2 small nuclear ribonucleoprotein particle (snRNP) (26); RNA processing > pre-mRNA splicing > U2-type-intron-specific major spliceosome > U4/U6 small nuclear ribonucleoprotein particle (snRNP) (6); RNA processing > pre-mRNA splicing > U2-type-intron-specific major spliceosome > U5 small nuclear ribonucleoprotein particle (snRNP) (5); RNA processing > pre-mRNA splicing > U2-type-intron-specific major spliceosome > U4/U6 U5 small nuclear ribonucleoprotein particle (snRNP) (4)
